Formaldehyde assimilation via RuMP pathway in Longicatena caecimuris

Class: One-carbon metabolism. Proteins placed by automatic annotation (unreviewed entries).

Sub-pathway: D-fructose 6-phosphate from D-ribulose 5-phosphate and formaldehyde
Step 1 of 2: 3-hexulose-6-phosphate synthase (EC 4.1.2.43). Genes: EDD61_11224 (A0A4R3TAZ8)
  D-ribulose 5-phosphate + formaldehyde = D-arabino-hex-3-ulose 6-phosphate [RHEA:25201]
